# Cell cycle organisation > DNA replication > initiation > GINS DNA replication fork maintenance complex > component PSF3

Organism: Schrenkiella parvula
Source: MapMan bin assignment (PLAZA 5.0)

Genes assigned to this bin (1):
- Sp4g22380

Identifier: 13.2.2.5.3
Parent bin: Cell cycle organisation > DNA replication > initiation > GINS DNA replication fork maintenance complex
